A KEGG organism pathway
Organism: Pengzhenrongella sicca (Prokaryotes > Bacteria > Actinomycetota > Pengzhenrongella)
The steps and any description are KEGG's general ones. This genome's genes are matched to them by orthology.

## Reaction sequence 1
(1) L-Serine => O-Acetyl-L-serine. L-Serine + Acetyl-CoA <=> O-Acetyl-L-serine + CoA (R00586, EC 2.3.1.30). Catalysed by serine O-acetyltransferase: J4E96_00825, cysE (J4E96_05590), J4E96_17300, J4E96_18690.
(2) O-Acetyl-L-serine + Hydrogen sulfide => L-Cysteine. O-Acetyl-L-serine + Hydrogen sulfide <=> L-Cysteine + Acetate (R00897, EC 2.5.1.47). Catalysed by cysteine synthase: cysK (J4E96_05595).

## Reaction sequence 2 (genes listed for only part of it)
(1) Sulfate <=> Adenylyl sulfate. ATP + Sulfate <=> Diphosphate + Adenylyl sulfate (R00529, EC 2.7.7.4). Catalysed by sulfate adenylyltransferase subunit 1: J4E96_02645; sulfate adenylyltransferase subunit 2: cysD (J4E96_02650).
(2) Adenylyl sulfate => 3'-Phosphoadenylyl sulfate. Reaction R00509. No gene is listed for this step.
(3) 3'-Phosphoadenylyl sulfate => Sulfite. Thioredoxin + 3'-Phosphoadenylyl sulfate <=> Thioredoxin disulfide + Sulfite + Adenosine 3',5'-bisphosphate (R02021, EC 1.8.4.8). Catalysed by phosphoadenosine phosphosulfate reductase: J4E96_02655.
(4) Sulfite <=> Hydrogen sulfide. Hydrogen sulfide + 6 Oxidized ferredoxin + 3 H2O <=> Sulfite + 6 Reduced ferredoxin + 6 H+ (R00859, EC 1.8.7.1). Catalysed by sulfite reductase (ferredoxin): J4E96_02660, J4E96_10115.

## Further reactions
  O-Succinyl-L-homoserine + Hydrogen sulfide => Succinate + L-Homocysteine. O-Succinyl-L-homoserine + Hydrogen sulfide <=> L-Homocysteine + Succinate (R01288, EC 2.5.1.48, 2.5.1.-). Catalysed by cystathionine gamma-synthase: J4E96_15065, J4E96_16235; O-succinylhomoserine sulfhydrylase: J4E96_00810.
  Dimethyl sulfoxide => Dimethyl sulfide. Dimethyl sulfide + Menaquinone + H2O <=> Dimethyl sulfoxide + Menaquinol (R09501, EC 1.8.5.3). Catalysed by anaerobic dimethyl sulfoxide reductase subunit A: J4E96_12960, J4E96_19935; anaerobic dimethyl sulfoxide reductase subunit B: dmsB (J4E96_12965), dmsB (J4E96_19930).
  Thiosulfate => Sulfite. Thiosulfate + Cyanide ion <=> Sulfite + Thiocyanate (R01931, EC 2.8.1.1). Catalysed by thiosulfate/3-mercaptopyruvate sulfurtransferase: J4E96_02445.
  L-Homoserine => O-Succinyl-L-homoserine. Succinyl-CoA + L-Homoserine <=> CoA + O-Succinyl-L-homoserine (R01777, EC 2.3.1.46). Catalysed by homoserine O-acetyltransferase/O-succinyltransferase: J4E96_01660.
  Alkanesulfonate => Sulfite. Alkanesulfonate + Reduced FMN + Oxygen <=> Aldehyde + FMN + Sulfite + H2O (R07210, EC 1.14.14.5). Catalysed by FMN reductase: J4E96_11500.
  Methanesulfonic acid => Sulfite. Methanesulfonic acid + Reduced FMN + Oxygen <=> FMN + Sulfite + H2O + Formaldehyde (R10206, EC 1.14.14.34, 1.14.14.5). Catalysed by FMN reductase: J4E96_11500.

## Other genes on the map
  J4E96_02640: ABC transporter substrate-binding protein [K15553]
  J4E96_02630: ABC transporter permease [K15554]
  J4E96_02635: ABC transporter ATP-binding protein [K15555; EC 7.6.2.14]

The pathway described above: Sulfur metabolism - Pengzhenrongella sicca
KEGG pathway psic00920
Class: Metabolism > Energy metabolism

## Modules complete in this genome
  Cysteine biosynthesis, serine => cysteine (M00021)
